Organism: Flavonifractor plautii YL31, genome GCF_001688625.2 (Clostridia); 2 of 18 orthologous groups of one pathway present.

- VirB4, Type IV secretion system ATPase VirB4 (COG3451): A4U99_RS01570 (WP_065533865.1, 798 aa), A4U99_RS02720 (WP_055271783.1, 608 aa), A4U99_RS04575 (WP_065534174.1, 712 aa), A4U99_RS06740 (WP_065534436.1, 787 aa), A4U99_RS07975 (WP_065534571.1, 772 aa), A4U99_RS11920 (WP_065534974.1, 713 aa), A4U99_RS12835 (WP_084461995.1, 775 aa), A4U99_RS16575 (WP_084462055.1, 745 aa), A4U99_RS17755 (WP_084462100.1, 757 aa)
- VirD4, Type IV secretion/DNA transfer system ATPase VirD4/TraG/TraD (COG3505): A4U99_RS01595 (WP_065533869.1, 622 aa), A4U99_RS02595 (WP_065533972.1, 518 aa), A4U99_RS06770 (WP_065534440.1, 617 aa), A4U99_RS07940 (WP_055179434.1, 578 aa), A4U99_RS16605 (WP_236940272.1, 304 aa)
Not found in this genome: VirB1 (COG6031), VirB2 (COG3838), VirB3 (COG3702), VirB5 (COG6032), VirB6 (COG3704), VirB7 (COG6033), VirB8 (COG3736), VirB9 (COG3504), VirB10 (COG2948), VirB11 (COG0630), VirD2 (COG3843), VirJ (COG3946), TraF (COG4959), TrbD (COG5268), TrbF (COG3701), TrbL (COG3846)

Pathway or system: Type IV secretion system.
